A0A8I6A849
Organism: Rattus norvegicus (translated from human by orthology)
Identifier: A0A8I6A849

Regulation collected from pathway and interaction resources:
1. Signalling regulators without a cited paper, each acts on A0A8I6A849: Col2a1 [Fantom5, STRING, iTALK]
2. E2f4 regulates transcription of A0A8I6A849 [HTRIdb; PMID 17531812]